Organism: Spirodela polyrhiza
Source: MapMan bin assignment (MapMan store resource 545)

Genes assigned to this bin (1):
- spipo11g0027700

MapMan bin: Protein modification > lipidation > glycophosphatidylinositol (GPI) anchor addition > GPI transamidase complex > component PIG-U
Identifier: 18.3.4.2.4
Parent bin: Protein modification > lipidation > glycophosphatidylinositol (GPI) anchor addition > GPI transamidase complex
